Protein homeostasis > ubiquitin-proteasome system > 26S proteasome > 20S core particle > alpha-type components > component alpha type-6
Magnolia biondii, MapMan bin assignment (PLAZA 5.0)

Identifier: 19.2.5.1.1.6
Parent bin: Protein homeostasis > ubiquitin-proteasome system > 26S proteasome > 20S core particle > alpha-type components

Genes assigned to this bin (1):
- MBI10_g06733_MAGBIO
